Organism: Mus musculus (translated from human by orthology)

Regulation collected from pathway and interaction resources:
- Myc (Myc proto-oncogene protein) inhibits [this gene product] [SPIKE; PMID 17093053]
- Ar (Androgen receptor) regulates transcription of [this gene product] [ARACNe-GTEx, HTRIdb, ReMap, DoRothEA confidence C; PMID 20610535]
- Ctcf (Transcriptional repressor CTCF) represses transcription of [this gene product] [ORegAnno, PAZAR, ReMap, DoRothEA confidence A; PMID 22951020]
- Foxp3 (Forkhead box protein P3) regulates transcription of [this gene product] [HTRIdb; PMID 20554955]

Target: Rbms3
Identifier: Q8BWL5
Protein name: RNA-binding motif, single-stranded-interacting protein 3